Organism: Musa acuminata
Source: MapMan bin assignment (PLAZA 5.0)

Genes assigned to this bin (8):
Ma02_g12040, Ma04_g20880, Ma04_g23390, Ma04_g36640, Ma05_g09980, Ma05_g12600, Ma08_g12090, Ma11_g02650

MapMan bin: Secondary metabolism > phenolics > flavonoid biosynthesis > flavones > type-I flavone synthase
Identifier: 9.2.2.4.1
Parent bin: Secondary metabolism > phenolics > flavonoid biosynthesis > flavones
